One subsystem of EMBL GEMs Pseudarthrobacter phenanthrenivorans Sphe3, a genome-scale metabolic model of Pseudarthrobacter phenanthrenivorans Sphe3: 3 reactions and 3 genes.
The model file names no subsystems; reactions are grouped by the subsystem or pathway that their identifiers have in BiGG, VMH, KEGG or MetaCyc, so a group may be only a fragment of its pathway.

reaction | equation | compartment | EC | gene rule | PMID
HPA permease | H+ [periplasm] + 3 Hydroxyphenylacetic acid [periplasm] => H+ [cytosol] + 3 Hydroxyphenylacetic acid [cytosol] | several | - | WP_013599539.1 or WP_013600010.1 | -
HPA monooxygenase | H+ + NADH + O2 + 3 Hydroxyphenylacetic acid => H2O + NAD+ + 3-4-Dihydroxyphenylacetate | cytosol | 1.14.14.9 | - | -
Phenylacetic acid transport via outer membrane porin | Phenylacetic acid [extracellular space] <=> Phenylacetic acid [periplasm] | several | - | WP_013602804.1 | -

Genes: WP_013599539.1, WP_013600010.1, WP_013602804.1

Subsystem: Aromatic Acid Breakdown